Pathway: Benzoate degradation - Sphingobacterium zhuxiongii
KEGG pathway sphe00362
Organism: Sphingobacterium zhuxiongii (Prokaryotes > Bacteria > Bacteroidota > Sphingobacterium)
Derived from the reference map by orthology, which does not show that the pathway is active here.
Class: Metabolism > Xenobiotics biodegradation and metabolism

Reactions
* 3-Oxoadipyl-CoA => Succinyl-CoA + Acetyl-CoA. Succinyl-CoA + Acetyl-CoA <=> CoA + 3-Oxoadipyl-CoA (R00829, EC 2.3.1.16). Catalysed by acetyl-CoA acyltransferase: GFH32_15810.
* 2-Carboxy-2,5-dihydro-5-oxofuran-2-acetate <=> 2-Oxo-2,3-dihydrofuran-5-acetate. 2-Carboxy-2,5-dihydro-5-oxofuran-2-acetate <=> 2-Oxo-2,3-dihydrofuran-5-acetate + CO2 (R03470, EC 4.1.1.44). Catalysed by 4-carboxymuconolactone decarboxylase: GFH32_04360.
* 3-Hydroxypimeloyl-CoA => 3-Oxopimeloyl-CoA. 3-Hydroxypimeloyl-CoA + NAD+ <=> 3-Oxopimeloyl-CoA + NADH + H+ (R05305, EC 1.1.1.35). Catalysed by 3-hydroxyacyl-CoA dehydrogenase / enoyl-CoA hydratase / 3-hydroxybutyryl-CoA epimerase: GFH32_10895; 3-hydroxyacyl-CoA dehydrogenase: GFH32_15820.
* 3-Oxopimeloyl-CoA => Glutaryl-CoA. 3-Oxopimeloyl-CoA + CoA <=> Glutaryl-CoA + Acetyl-CoA (R05586, EC 2.3.1.16). Catalysed by acetyl-CoA acyltransferase: GFH32_15810.
* Glutaryl-CoA => Crotonoyl-CoA. Glutaryl-CoA + Electron-transferring flavoprotein <=> Crotonoyl-CoA + Reduced electron-transferring flavoprotein + CO2 (R02488, EC 1.3.8.6). Catalysed by glutaryl-CoA dehydrogenase: GFH32_04190, GFH32_15630.
* Crotonoyl-CoA => (S)-3-Hydroxybutanoyl-CoA. (S)-3-Hydroxybutanoyl-CoA <=> Crotonoyl-CoA + H2O (R03026, EC 4.2.1.17). Catalysed by 3-hydroxyacyl-CoA dehydrogenase / enoyl-CoA hydratase / 3-hydroxybutyryl-CoA epimerase: GFH32_10895.
* Acetoacetyl-CoA => Acetyl-CoA. 2 Acetyl-CoA <=> CoA + Acetoacetyl-CoA (R00238, EC 2.3.1.16, 2.3.1.9). Catalysed by acetyl-CoA C-acetyltransferase: GFH32_14790; acetyl-CoA acyltransferase: GFH32_15810.

Compounds on the reference map, across all species
Pyruvate; Acetyl-CoA; Oxaloacetate; Acetaldehyde; Catechol; Succinyl-CoA; Phenol; 4-Hydroxybenzoate; Benzoate; 2,3-Dihydroxybenzoate; 3,4-Dihydroxybenzoate; Acetoacetyl-CoA; Benzoyl-CoA; Glutaryl-CoA; Hydroquinone; 3-Hydroxybenzoate; 2-Hydroxy-2,4-pentadienoate; 2,5-Dihydroxybenzoate; 2-Hydroxymuconate semialdehyde; 3-Oxoadipate; Crotonoyl-CoA; Pimeloyl-CoA; (S)-3-Hydroxybutanoyl-CoA; 3-Carboxy-cis,cis-muconate; 2-Carboxy-2,5-dihydro-5-oxofuran-2-acetate; Benzene; Resorcinol; 2-Maleylacetate; 3-Oxoadipyl-CoA; Glutaconyl-1-CoA; cis,cis-Muconate; 2-Hydroxymuconate; 4-Methoxybenzoate; Benzene-1,2,4-triol; 4-Hydroxybenzoyl-CoA; gamma-Oxalocrotonate; 2-Oxo-2,3-dihydrofuran-5-acetate; 4-Hydroxy-2-oxopentanoate; 2-Pyrone-4,6-dicarboxylate; 3-Hydroxy-cis,cis-muconate; 4-Oxocyclohexanecarboxylate; cis-1,2-Dihydrobenzene-1,2-diol; 4-Carboxy-4-hydroxy-2-oxoadipate; (1E,3E)-4-Hydroxybuta-1,3-diene-1,2,4-tricarboxylate; trans-4-Hydroxycyclohexanecarboxylate; (1E)-4-Oxobut-1-ene-1,2,4-tricarboxylate; 3-Carboxy-2-hydroxymuconate semialdehyde; 4-Carboxy-2-hydroxymuconate semialdehyde; 3-Carboxy-2,5-dihydro-5-oxofuran-2-acetate; 2-Hydroxy-2-hydropyrone-4,6-dicarboxylate; Parapyruvate; 4-Methylene-2-oxoglutarate; (1R,6S)-1,6-Dihydroxycyclohexa-2,4-diene-1-carboxylate; Cyclohexa-1,5-diene-1-carbonyl-CoA; 2-Aminobenzenesulfonate; 3-Sulfocatechol; 3-Hydroxypimeloyl-CoA; 3-Oxopimeloyl-CoA; 6-Carboxyhex-2-enoyl-CoA; 6-Hydroxycyclohex-1-ene-1-carbonyl-CoA; Cyclohexa-2,5-diene-1-carbonyl-CoA; Cyclohexa-1,4-diene-1-carbonyl-CoA; Cyclohex-1-ene-1-carbonyl-CoA; 2-Hydroxycyclohexane-1-carbonyl-CoA; 2-Oxocyclohexane-1-carbonyl-CoA; 6-Oxocyclohex-1-ene-1-carbonyl-CoA; Cyclohexane-1-carboxylate; Cyclohexane-1-carbonyl-CoA; 5-Carboxy-2-pentenoyl-CoA; (S)-5-Oxo-2,5-dihydrofuran-2-acetate; 3,4-Didehydroadipyl-CoA; 3,4-Didehydroadipyl-CoA semialdehyde; 2,3-Epoxy-2,3-dihydrobenzoyl-CoA; 2,6-Dihydroxybenzoate; cis-4-Hydroxycyclohexane-1-carboxylate; 4-Oxocyclohex-2-ene-1-carboxylate; 4-Oxocyclohex-2,5-dienecarboxylate

Related pathways
* Glycolysis / Gluconeogenesis; Citrate cycle (TCA cycle); Tyrosine metabolism; Phenylalanine metabolism; Aminobenzoate degradation; Folate biosynthesis
